Cellular respiration > oxidative phosphorylation > cytochrome c oxidase complex > accessory assembly components > component COX19
Beta vulgaris, MapMan bin assignment (PLAZA 5.0)

Identifier: 2.4.5.2.7
Parent bin: Cellular respiration > oxidative phosphorylation > cytochrome c oxidase complex > accessory assembly components

Genes assigned to this bin (1):
- EL10Ac9g22109
